A KEGG organism pathway
Organism: Paraglaciecola mesophila (Prokaryotes > Bacteria > other Gammaproteobacteria > Paraglaciecola)
Derived from the reference map by orthology, which does not show that the pathway is active here.

## Reaction sequence 1
(1) L-Leucine <=> 4-Methyl-2-oxopentanoate. L-Leucine + 2-Oxoglutarate <=> 4-Methyl-2-oxopentanoate + L-Glutamate (R01090, EC 2.6.1.42). Catalysed by branched-chain amino acid aminotransferase: FX988_04034.
(2) 4-Methyl-2-oxopentanoate + Enzyme N6-(lipoyl)lysine => [Dihydrolipoyllysine-residue (2-methylpropanoyl)transferase] S-(3-methylbutanoyl)dihydrolipoyllysine. 4-Methyl-2-oxopentanoate + Thiamin diphosphate <=> 3-Methyl-1-hydroxybutyl-ThPP + CO2 (R07601, EC 1.2.4.4). Catalysed by 2-oxoisovalerate dehydrogenase E1 component subunit alpha: FX988_00532; 2-oxoisovalerate dehydrogenase E1 component subunit beta: FX988_00531. Then: 3-Methyl-1-hydroxybutyl-ThPP + Enzyme N6-(lipoyl)lysine <=> [Dihydrolipoyllysine-residue (2-methylpropanoyl)transferase] S-(3-methylbutanoyl)dihydrolipoyllysine + Thiamin diphosphate (R07602, EC 1.2.4.4). Catalysed by 2-oxoisovalerate dehydrogenase E1 component subunit alpha: FX988_00532; 2-oxoisovalerate dehydrogenase E1 component subunit beta: FX988_00531.
(3) [Dihydrolipoyllysine-residue (2-methylpropanoyl)transferase] S-(3-methylbutanoyl)dihydrolipoyllysine => 3-Methylbutanoyl-CoA + Enzyme N6-(dihydrolipoyl)lysine. 3-Methylbutanoyl-CoA + Enzyme N6-(dihydrolipoyl)lysine <=> CoA + [Dihydrolipoyllysine-residue (2-methylpropanoyl)transferase] S-(3-methylbutanoyl)dihydrolipoyllysine (R04097, EC 2.3.1.168). Catalysed by 2-oxoisovalerate dehydrogenase E2 component (dihydrolipoyl transacylase): FX988_00530.
(4) Enzyme N6-(dihydrolipoyl)lysine => Enzyme N6-(lipoyl)lysine. Enzyme N6-(dihydrolipoyl)lysine + NAD+ <=> Enzyme N6-(lipoyl)lysine + NADH + H+ (R07618, EC 1.8.1.4). Catalysed by dihydrolipoyl dehydrogenase: FX988_03577.
(5) From the product of step 3: 3-Methylbutanoyl-CoA => 3-Methylcrotonyl-CoA. 3-Methylbutanoyl-CoA + FAD <=> 3-Methylcrotonyl-CoA + FADH2 (R04095, EC 1.3.8.4, 1.3.8.7). Catalysed by acyl-CoA dehydrogenase: FX988_03120, FX988_00095, FX988_01944; isovaleryl-CoA dehydrogenase: FX988_03991.
(6) 3-Methylcrotonyl-CoA => 3-Methylglutaconyl-CoA. ATP + 3-Methylcrotonyl-CoA + HCO3- <=> ADP + Orthophosphate + 3-Methylglutaconyl-CoA (R04138, EC 6.4.1.4). Catalysed by 3-methylcrotonyl-CoA carboxylase alpha subunit: FX988_03988; 3-methylcrotonyl-CoA carboxylase beta subunit: FX988_03990.
(7) 3-Methylglutaconyl-CoA <=> (S)-3-Hydroxy-3-methylglutaryl-CoA. (S)-3-Hydroxy-3-methylglutaryl-CoA <=> 3-Methylglutaconyl-CoA + H2O (R02085, EC 4.2.1.18). Catalysed by methylglutaconyl-CoA hydratase: FX988_03989.
(8) (S)-3-Hydroxy-3-methylglutaryl-CoA => Acetoacetate. (S)-3-Hydroxy-3-methylglutaryl-CoA <=> Acetyl-CoA + Acetoacetate (R01360, EC 4.1.3.4). Catalysed by hydroxymethylglutaryl-CoA lyase: FX988_03987, FX988_04140.

## Further reactions
- L-Leucine <=> 4-Methyl-2-oxopentanoate. L-Leucine + H2O + NAD+ <=> 4-Methyl-2-oxopentanoate + Ammonia + NADH + H+ (R01088, EC 1.4.1.9). Catalysed by leucine dehydrogenase: FX988_03920.
- 3-Methyl-2-oxobutanoic acid + Thiamin diphosphate => 2-Methyl-1-hydroxypropyl-ThPP. 3-Methyl-2-oxobutanoic acid + Thiamin diphosphate <=> 2-Methyl-1-hydroxypropyl-ThPP + CO2 (R07599, EC 1.2.4.4). Catalysed by 2-oxoisovalerate dehydrogenase E1 component subunit alpha: FX988_00532; 2-oxoisovalerate dehydrogenase E1 component subunit beta: FX988_00531.
- 2-Methyl-1-hydroxypropyl-ThPP + Enzyme N6-(lipoyl)lysine <=> [Dihydrolipoyllysine-residue (2-methylpropanoyl)transferase] S-(2-methylpropanoyl)dihydrolipoyllysine + Thiamin diphosphate (R07600, EC 1.2.4.4). Catalysed by 2-oxoisovalerate dehydrogenase E1 component subunit alpha: FX988_00532; 2-oxoisovalerate dehydrogenase E1 component subunit beta: FX988_00531.
- (S)-3-Methyl-2-oxopentanoic acid + Thiamin diphosphate => 2-Methyl-1-hydroxybutyl-ThPP. (S)-3-Methyl-2-oxopentanoic acid + Thiamin diphosphate <=> 2-Methyl-1-hydroxybutyl-ThPP + CO2 (R07603, EC 1.2.4.4). Catalysed by 2-oxoisovalerate dehydrogenase E1 component subunit alpha: FX988_00532; 2-oxoisovalerate dehydrogenase E1 component subunit beta: FX988_00531.
- Enzyme N6-(lipoyl)lysine + 2-Methyl-1-hydroxybutyl-ThPP => [Dihydrolipoyllysine-residue (2-methylpropanoyl)transferase] S-(2-methylbutanoyl)dihydrolipoyllysine + Thiamin diphosphate. 2-Methyl-1-hydroxybutyl-ThPP + Enzyme N6-(lipoyl)lysine <=> [Dihydrolipoyllysine-residue (2-methylpropanoyl)transferase] S-(2-methylbutanoyl)dihydrolipoyllysine + Thiamin diphosphate (R07604, EC 1.2.4.4). Catalysed by 2-oxoisovalerate dehydrogenase E1 component subunit alpha: FX988_00532; 2-oxoisovalerate dehydrogenase E1 component subunit beta: FX988_00531.
- [Dihydrolipoyllysine-residue (2-methylpropanoyl)transferase] S-(2-methylbutanoyl)dihydrolipoyllysine => (S)-2-Methylbutanoyl-CoA + Enzyme N6-(dihydrolipoyl)lysine. (S)-2-Methylbutanoyl-CoA + Enzyme N6-(dihydrolipoyl)lysine <=> CoA + [Dihydrolipoyllysine-residue (2-methylpropanoyl)transferase] S-(2-methylbutanoyl)dihydrolipoyllysine (R03174, EC 2.3.1.168). Catalysed by 2-oxoisovalerate dehydrogenase E2 component (dihydrolipoyl transacylase): FX988_00530.
- (S)-2-Methylbutanoyl-CoA => 2-Methylbut-2-enoyl-CoA. (S)-2-Methylbutanoyl-CoA + Acceptor <=> 2-Methylbut-2-enoyl-CoA + Reduced acceptor (R03172, EC 1.3.8.7). Catalysed by acyl-CoA dehydrogenase: FX988_03120, FX988_00095, FX988_01944.
- 2-Methylbut-2-enoyl-CoA => (2S,3S)-3-Hydroxy-2-methylbutanoyl-CoA. (2S,3S)-3-Hydroxy-2-methylbutanoyl-CoA <=> 2-Methylbut-2-enoyl-CoA + H2O (R04204, EC 4.2.1.17). Catalysed by 3-hydroxyacyl-CoA dehydrogenase / enoyl-CoA hydratase / 3-hydroxybutyryl-CoA epimerase: FX988_00969; 3-hydroxyacyl-CoA dehydrogenase / enoyl-CoA hydratase / 3-hydroxybutyryl-CoA epimerase / enoyl-CoA isomerase: FX988_02816.
- (2S,3S)-3-Hydroxy-2-methylbutanoyl-CoA <=> 2-Methylacetoacetyl-CoA. (2S,3S)-3-Hydroxy-2-methylbutanoyl-CoA + NAD+ <=> 2-Methylacetoacetyl-CoA + NADH + H+ (R04203, EC 1.1.1.35). Catalysed by 3-hydroxyacyl-CoA dehydrogenase / enoyl-CoA hydratase / 3-hydroxybutyryl-CoA epimerase: FX988_00969; 3-hydroxyacyl-CoA dehydrogenase / enoyl-CoA hydratase / 3-hydroxybutyryl-CoA epimerase / enoyl-CoA isomerase: FX988_02816.
- 2-Methylacetoacetyl-CoA => Propanoyl-CoA + Acetyl-CoA. Propanoyl-CoA + Acetyl-CoA <=> CoA + 2-Methylacetoacetyl-CoA (R00927, EC 2.3.1.16). Catalysed by acetyl-CoA acyltransferase: FX988_02817, FX988_00970.
- Acetyl-CoA <=> Acetoacetyl-CoA. 2 Acetyl-CoA <=> CoA + Acetoacetyl-CoA (R00238, EC 2.3.1.16, 2.3.1.9). Catalysed by acetyl-CoA C-acetyltransferase: FX988_00339, FX988_03993; acetyl-CoA acyltransferase: FX988_02817, FX988_00970.
- [Dihydrolipoyllysine-residue (2-methylpropanoyl)transferase] S-(2-methylpropanoyl)dihydrolipoyllysine => 2-Methylpropanoyl-CoA + Enzyme N6-(dihydrolipoyl)lysine. 2-Methylpropanoyl-CoA + Enzyme N6-(dihydrolipoyl)lysine <=> CoA + [Dihydrolipoyllysine-residue (2-methylpropanoyl)transferase] S-(2-methylpropanoyl)dihydrolipoyllysine (R02662, EC 2.3.1.168). Catalysed by 2-oxoisovalerate dehydrogenase E2 component (dihydrolipoyl transacylase): FX988_00530.
- 2-Methylpropanoyl-CoA => 2-Methylprop-2-enoyl-CoA. 2-Methylpropanoyl-CoA + Acceptor <=> 2-Methylprop-2-enoyl-CoA + Reduced acceptor (R02661, EC 1.3.8.7). Catalysed by acyl-CoA dehydrogenase: FX988_03120, FX988_00095, FX988_01944.
- 2-Methylprop-2-enoyl-CoA => (S)-3-Hydroxyisobutyryl-CoA. 2-Methylprop-2-enoyl-CoA + H2O <=> (S)-3-Hydroxyisobutyryl-CoA (R04224, EC 4.2.1.17). Catalysed by 3-hydroxyacyl-CoA dehydrogenase / enoyl-CoA hydratase / 3-hydroxybutyryl-CoA epimerase: FX988_00969; 3-hydroxyacyl-CoA dehydrogenase / enoyl-CoA hydratase / 3-hydroxybutyryl-CoA epimerase / enoyl-CoA isomerase: FX988_02816.
- (S)-3-Hydroxyisobutyrate <=> (S)-Methylmalonate semialdehyde. (S)-3-Hydroxyisobutyrate + NAD+ <=> (S)-Methylmalonate semialdehyde + NADH + H+ (R05066, EC 1.1.1.31). Catalysed by 3-hydroxyisobutyrate dehydrogenase: FX988_01775.
- 3-Methylcrotonyl-CoA <=> 3-Hydroxyisovaleryl-CoA. 3-Hydroxyisovaleryl-CoA <=> 3-Methylcrotonyl-CoA + H2O (R04137, EC 4.2.1.17). Catalysed by 3-hydroxyacyl-CoA dehydrogenase / enoyl-CoA hydratase / 3-hydroxybutyryl-CoA epimerase: FX988_00969; 3-hydroxyacyl-CoA dehydrogenase / enoyl-CoA hydratase / 3-hydroxybutyryl-CoA epimerase / enoyl-CoA isomerase: FX988_02816.
- Acetoacetate <=> Acetoacetyl-CoA. Succinyl-CoA + Acetoacetate <=> Succinate + Acetoacetyl-CoA (R00410, EC 2.8.3.5). Catalysed by 3-oxoacid CoA-transferase subunit A: FX988_01014; 3-oxoacid CoA-transferase subunit B: FX988_01015.
- L-Valine <=> 3-Methyl-2-oxobutanoic acid. L-Valine + 2-Oxoglutarate <=> 3-Methyl-2-oxobutanoic acid + L-Glutamate (R01214, EC 2.6.1.42). Catalysed by branched-chain amino acid aminotransferase: FX988_04034.
- L-Valine <=> 3-Methyl-2-oxobutanoic acid. L-Valine + H2O + NAD+ <=> 3-Methyl-2-oxobutanoic acid + Ammonia + NADH + H+ (R01434, EC 1.4.1.9). Catalysed by leucine dehydrogenase: FX988_03920.
- 2-Methyl-3-oxopropanoate => Propanoyl-CoA. 2-Methyl-3-oxopropanoate + CoA + NAD+ <=> Propanoyl-CoA + CO2 + NADH + H+ (R00922, EC 1.2.1.27). Catalysed by malonate-semialdehyde dehydrogenase (acetylating) / methylmalonate-semialdehyde dehydrogenase: FX988_01778.
- L-Isoleucine <=> (S)-3-Methyl-2-oxopentanoic acid. L-Isoleucine + 2-Oxoglutarate <=> (S)-3-Methyl-2-oxopentanoic acid + L-Glutamate (R02199, EC 2.6.1.42). Catalysed by branched-chain amino acid aminotransferase: FX988_04034.

Name of this pathway: Valine, leucine and isoleucine degradation - Paraglaciecola mesophila
KEGG pathway pmes00280
Class: Metabolism > Amino acid metabolism

## Modules complete in this genome
- Leucine degradation, leucine => acetoacetate + acetyl-CoA (M00036)
